MapMan bin: RNA biosynthesis > RNA polymerase II-dependent transcription > transcription co-activation > MEDIATOR complex > head module > component MED17
Species: Ananas comosus
Database: MapMan bin assignment (PLAZA 5.0)
Identifier: 15.3.4.4.1.4
Parent bin: RNA biosynthesis > RNA polymerase II-dependent transcription > transcription co-activation > MEDIATOR complex > head module

Genes assigned to this bin (1):
- LOC109722295 (mediator of RNA polymerase II transcription subunit 17)
